EMBL GEMs Chryseobacterium vrystaatense LMG 22846: Lipopolysaccharide Biosynthesis / Recycling
Organism: Chryseobacterium vrystaatense LMG 22846
47 reactions and 24 genes.
The model file names no subsystems; reactions are grouped by the subsystem or pathway that their identifiers have in BiGG, VMH, KEGG or MetaCyc, so a group may be only a fragment of its pathway.

- D-Arabinose 5-phosphate + H2O + Phosphoenolpyruvate → 3-Deoxy-D-manno-octulosonate 8-phosphate + Phosphate in the cytosol. 3-deoxy -D-manno-octulosonic -acid 8-phosphate synthase (EC 2.5.1.55), encoded by WP_034745020.1.
- H2O + 3-Deoxy-D-manno-octulosonate 8-phosphate → 3-Deoxy-D-manno-2-octulosonate + Phosphate in the cytosol. 3-deoxy-manno-octulosonate-8-phosphatase (EC 3.1.3.45), encoded by WP_034739768.1.
- CTP + 3-Deoxy-D-manno-2-octulosonate → CMP-3-deoxy-D-manno-octulosonate + Diphosphate in the cytosol. 3-deoxy-manno-octulosonate cytidylyltransferase (EC 2.7.7.38), encoded by WP_034745048.1.
- CMP-3-deoxy-D-manno-octulosonate + 2,3,2'3'-Tetrakis(beta-hydroxymyristoyl)-D-glucosaminyl-1,6-beta-D-glucosamine 1,4'-bisphosphate → CMP + H+ + KDO-lipid IV(A) in the cytosol. 3-deoxy-D-manno-octulosonic acid transferase (EC 2.4.99.12), encoded by WP_034746678.1.
- CMP-3-deoxy-D-manno-octulosonate + KDO-lipid IV(A) → CMP + H+ + KDO(2)-lipid IV(A) in the cytosol. 3-deoxy-D-manno-octulosonic acid transferase (EC 2.4.99.13), encoded by WP_034746678.1.
- Dodecanoyl-ACP (n-C12:0ACP) + KDO(2)-lipid IV(A) → Acyl carrier protein + KDO(2)-lipid IV(A) with laurate in the cytosol. Endotoxin Synthesis (lauroyl transferase) (EC 2.3.1.241), encoded by WP_034745201.1.
- (R)-3-Hydroxytetradecanoyl-[acyl-carrier protein] + UDP-N-acetyl-D-glucosamine ⇌ Acyl carrier protein + UDP-3-O-(3-hydroxytetradecanoyl)-N-acetylglucosamine in the cytosol. UDP-N-acetylglucosamine acyltransferase (EC 2.3.1.129), encoded by WP_034748013.1 or (WP_002976354.1 and WP_034748013.1).
- (R)-3-Hydroxytetradecanoyl-[acyl-carrier protein] + UDP-2-N-acetylglucose-2,3-diamine ⇌ Acyl carrier protein + H+ + UDP-3-N-(3-hydroxytetradecanoyl)-2-N-acetylglucosediamine in the cytosol. UDP-2-N-acetylglucose-2,3-diamine acyltransferase, encoded by WP_034748013.1.
- H2O + UDP-3-N-(3-hydroxytetradecanoyl)-2-N-acetylglucosediamine → Acetate + UDP-3-N-(3-hydroxytetradecanoyl)-glucose-2,3-diamine in the cytosol. UDP-3-N-2-N-acetylglucosediamine deacetylase, no gene assigned.
- (R)-3-Hydroxytetradecanoyl-[acyl-carrier protein] + UDP-3-N-(3-hydroxytetradecanoyl)-glucose-2,3-diamine → Acyl carrier protein + H+ + UDP-2,3-bis(3-hydroxytetradecanoyl)glucosediamine in the cytosol. UDP-3-N-(3-hydroxymyristoyl)glucosediamine 2-N-acyltransferase, encoded by WP_034748015.1.
- 2,3-Bis(3-hydroxytetradecanoyl)-beta-D-glucosediamine 1-phosphate + UDP-2,3-bis(3-hydroxytetradecanoyl)glucosediamine → H+ + UDP + Lipid A Disaccharide (glucosediaminyl) in the cytosol. Lipid A disaccaride synthase (glucosediaminyl), encoded by WP_034746774.1.
- ATP + Lipid A Disaccharide (glucosediaminyl) → ADP + H+ + 2,3,2'3'-Tetrakis(beta-hydroxymyristoyl)-D-glucosaminyl-1,6-beta-D-glucosediaminyl 1,4'-bisphosphate in the cytosol. Tetraacyldisaccharide 4'kinase (glucosediaminyl), encoded by WP_034749591.1.
- CMP-3-deoxy-D-manno-octulosonate + 2,3,2'3'-Tetrakis(beta-hydroxymyristoyl)-D-glucosaminyl-1,6-beta-D-glucosediaminyl 1,4'-bisphosphate → CMP + H+ + KDO-lipid IV(A) (glucosediaminyl) in the cytosol. 3-deoxy-D-manno-octulosonic acid transferase (glucosediaminyl), no gene assigned.
- CMP-3-deoxy-D-manno-octulosonate + KDO-lipid IV(A) (glucosediaminyl) → CMP + H+ + KDO(2)-lipid IV(A) (glucosediaminyl) in the cytosol. 3-deoxy-D-manno-octulosonic acid transferase (glucosediaminyl), no gene assigned.
- Dodecanoyl-ACP (n-C12:0ACP) + KDO(2)-lipid IV(A) (glucosediaminyl) → Acyl carrier protein + KDO(2)-lipid IV(A) with laurate (glucosediaminyl) in the cytosol. Endotoxin Synthesis (lauroyl transferase) (glucosediaminyl), encoded by WP_034745201.1.
- Myristoyl-ACP (n-C14:0ACP) + KDO(2)-lipid IV(A) with laurate (glucosediaminyl) → Acyl carrier protein + KDO(2)-lipid (A) (glucosediaminyl) in the cytosol. Endotoxin Synthesis (myristoyl transferase) (glucosediaminyl), no gene assigned.
- ADP-L-glycero-D-manno-heptose + KDO(2)-lipid (A) (glucosediaminyl) → ADP + H+ + Heptosyl-kdo2-lipidA (glucosediaminyl) in the cytosol. Heptosyltransferase I (LPS core synthesis) (glucosediaminyl), no gene assigned.
- ADP-L-glycero-D-manno-heptose + Heptosyl-kdo2-lipidA (glucosediaminyl) → ADP + H+ + Heptosyl-heptosyl-kdo2-lipidA (glucosediaminyl) in the cytosol. Heptosyltransferase II (LPS core synthesis) (glucosediaminyl), no gene assigned.
- UDPglucose + Heptosyl-heptosyl-kdo2-lipidA (glucosediaminyl) → H+ + UDP + Glucosyl-heptosyl-heptosyl-kdo2-lipidA (glucosediamine) in the cytosol. Glucosyltransferase (LPS core synthesis) (glucosediamine) (glucosyl-(1->4Hep1)-heptosyl-(1->3)-heptosyl-(1->5)-kdo2-lipidA), encoded by WP_034746584.1.
- ADP-L-glycero-D-manno-heptose + Glucosyl-heptosyl-heptosyl-kdo2-lipidA (glucosediamine) → ADP + H+ + Heptosyl-glucosyl-heptosyl-heptosyl-kdo2-lipidA (glucosediamine) in the cytosol. Heptosyltransferase (LPS core synthesis) (glucosediamine) (heptosyl-(1->3Hep2)-glucosyl-(1->4Hep1)-heptosyl-(1->3)-heptosyl-(1->5)-kdo2-lipidA), no gene assigned.
- ATP [cytosol] + H2O [cytosol] + Heptosyl-glucosyl-heptosyl-heptosyl-kdo2-lipidA (glucosediamine) [cytosol] → ADP [cytosol] + H+ [cytosol] + Phosphate [cytosol] + Heptosyl-glucosyl-heptosyl-heptosyl-kdo2-lipidA (glucosediamine) [periplasm]. Geobacter metallireucens modelified lipid A transport via ABC system (periplasm), encoded by WP_034739156.1.
- Undecaprenyl phosphate-4-amino-4-deoxy-L-arabinose + Heptosyl-glucosyl-heptosyl-heptosyl-kdo2-lipidA (glucosediamine) → Undecaprenyl phosphate + 4-Amino-4-deoxy-L-arabinose modified core oligosaccharide lipid A (G. metallireducens, variant 2) in the periplasm. 4-amino-4-deoxy-L-arabinotransferase (LPS lipid A modification, periplasmic face of membrane)), no gene assigned.
- ATP [cytosol] + H2O [cytosol] + 4-Amino-4-deoxy-L-arabinose modified core oligosaccharide lipid A (G. metallireducens, variant 2) [periplasm] → ADP [cytosol] + H+ [cytosol] + Phosphate [cytosol] + 4-Amino-4-deoxy-L-arabinose modified core oligosaccharide lipid A (G. metallireducens, variant 2) [extracellular space]. G. metallireducens core lipid A transport via ABC system (periplasm to extracellular), no gene assigned.
- Undecaprenyl phosphate [periplasm] → Undecaprenyl phosphate [cytosol]. Undecaprenyl phosphate transport (cytoplasm to periplasm), no gene assigned.
- Undecaprenyl phosphate + Uridine 5''-diphospho-{beta}-4-deoxy-4-formamido-L-arabinose → Undecaprenyl phosphate-4-amino-4-formyl-L-arabinose + UDP in the cytosol. Undecaprenyl phosphate-L-Ara4FN transferase, encoded by WP_034739005.1.
- H2O + Undecaprenyl phosphate-4-amino-4-formyl-L-arabinose → Formate + Undecaprenyl phosphate-4-amino-4-deoxy-L-arabinose in the cytosol. Undecaprenyl phosphate-L-Ara4FN formylase, no gene assigned.
- Undecaprenyl phosphate-4-amino-4-deoxy-L-arabinose [cytosol] → Undecaprenyl phosphate-4-amino-4-deoxy-L-arabinose [periplasm]. Transport (cytoplasm to periplasm), no gene assigned.
- H2O + UDP-2,3-bis(3-hydroxytetradecanoyl)glucosediamine → 2 H+ + UMP + 2,3-Bis(3-hydroxytetradecanoyl)-beta-D-glucosediamine 1-phosphate in the cytosol. UDP-N-2,N-3-di-(3-hydroxyacyl)glucosediamine pyrophosphatase, encoded by WP_083536265.1.
- H2O + UDP-3-O-(3-hydroxytetradecanoyl)-N-acetylglucosamine → Acetate + UDP-3-O-(3-hydroxytetradecanoyl)-D-glucosamine in the cytosol. UDP-3-O-acetylglucosamine deacetylase (EC 3.5.1.108), encoded by WP_034748014.1.
- (R)-3-Hydroxytetradecanoyl-[acyl-carrier protein] + UDP-3-O-(3-hydroxytetradecanoyl)-D-glucosamine → Acyl carrier protein + H+ + UDP-2,3-bis(3-hydroxytetradecanoyl)glucosamine in the cytosol. UDP-3-O-(3-hydroxymyristoyl)glucosamine acyltransferase (EC 2.3.1.191), encoded by WP_034740458.1 or WP_034748015.1.
- 2,3-Bis(3-hydroxytetradecanoyl)-beta-D-glucosaminyl 1-phosphate + UDP-2,3-bis(3-hydroxytetradecanoyl)glucosamine → H+ + Lipid A Disaccharide + UDP in the cytosol. Lipid A disaccaride synthase (EC 2.4.1.182), encoded by WP_034746774.1.
- ATP + Lipid A Disaccharide → ADP + H+ + 2,3,2'3'-Tetrakis(beta-hydroxymyristoyl)-D-glucosaminyl-1,6-beta-D-glucosamine 1,4'-bisphosphate in the cytosol. Tetraacyldisaccharide 4'kinase (EC 2.7.1.130), encoded by WP_034749591.1.
- H2O + UDP-2,3-bis(3-hydroxytetradecanoyl)glucosamine → 2 H+ + 2,3-Bis(3-hydroxytetradecanoyl)-beta-D-glucosaminyl 1-phosphate + UMP in the cytosol. UDP-sugar hydrolase (EC 3.6.1.54), encoded by WP_083536265.1.
- KDO(2)-lipid IV(A) with laurate + Myristoyl-ACP (n-C14:0ACP) → Acyl carrier protein + KDO(2)-lipid (A) in the cytosol. Endotoxin Synthesis (myristoyl transferase) (EC 2.3.1.243), no gene assigned.
- ATP [cytosol] + H2O [cytosol] + KDO(2)-lipid (A) [cytosol] → ADP [cytosol] + H+ [cytosol] + Phosphate [cytosol] + KDO(2)-lipid (A) [periplasm]. Lipid A transport via ABC system (periplasm), encoded by WP_034739156.1 or WP_034749585.1.
- KDO(2)-lipid (A) + Phosphatidylethanolamine (dihexadec-9enoyl, n-C16:1) → 1,2-Diacyl-sn-glycerol (dihexadec-9-enoyl, n-C16:1) + Phosphoethanolamine KDO(2)-lipid (A) in the periplasm. Phosphoethanolamine transferase (c-C16:1), no gene assigned.
- Phosphoethanolamine KDO(2)-lipid (A) [periplasm] → Phosphoethanolamine KDO(2)-lipid (A) [extracellular space]. Phosphoethanolamine lipid A transport via vector (periplasm to extracellular), no gene assigned.
- Sedoheptulose 7-phosphate → D-Glycero-D-manno-heptose 7-phosphate in the cytosol. Sedoheptulose 7-phosphate isomerase (EC 5.3.1.28), no gene assigned.
- ATP + D-Glycero-D-manno-heptose 7-phosphate → ADP + D-Glycero-D-manno-heptose 1,7-bisphosphate + H+ in the cytosol. D-glycero-D-manno-heptose 7-phosphate kinase, encoded by WP_034743588.1.
- D-Glycero-D-manno-heptose 1,7-bisphosphate + H2O → D-Glycero-D-manno-heptose 1-phosphate + Phosphate in the cytosol. D-glycero-D-manno-heptose 1,7-bisphosphate phosphatase, no gene assigned.
- ATP + D-Glycero-D-manno-heptose 1-phosphate + H+ → ADP-D-glycero-D-manno-heptose + Diphosphate in the cytosol. D-glycero-D-manno-hepose 1-phosphate adenyltransferase (EC 2.7.7.70), encoded by WP_034743588.1.
- ADP-D-glycero-D-manno-heptose → ADP-L-glycero-D-manno-heptose in the cytosol. ADP-D-glycero-D-manno-heptose epimerase (EC 5.1.3.20), encoded by WP_034743372.1 or WP_034750201.1.
- Nicotinamide adenine dinucleotide + UDP-N-acetyl-D-glucosamine ⇌ H+ + Nicotinamide adenine dinucleotide - reduced + UDP-2-acetamido-2-deoxy-alpha-D-ribo-hexopyranos-3-ulose in the cytosol. UDP-N-acetylglucosamine 3-dehydrogenase, NAD-dependent, encoded by WP_034747224.1.
- L-Glutamate + UDP-2-acetamido-2-deoxy-alpha-D-ribo-hexopyranos-3-ulose ⇌ 2-Oxoglutarate + UDP-2-N-acetylglucose-2,3-diamine in the cytosol. UDP-2-acetamido-2-deoxy-alpha-D-ribo-hexopyranos-3-ulose 3-aminotransferase, encoded by WP_034748121.1.
- L-Glutamate + UDP-4-keto-pyranose ⇌ 2-Oxoglutarate + Uridine 5''-diphospho-{beta}-4-deoxy-4-amino-L-arabinose in the cytosol. UDP-4''-ketopentose:UDP-4-amino-4-deoxy-L-arabinose aminotransferase (EC 2.6.1.87), encoded by WP_034748038.1.
- 10-Formyltetrahydrofolate + Uridine 5''-diphospho-{beta}-4-deoxy-4-amino-L-arabinose → H+ + 5,6,7,8-Tetrahydrofolate + Uridine 5''-diphospho-{beta}-4-deoxy-4-formamido-L-arabinose in the cytosol. UDP-L-Ara4N formyltransferase (EC 2.1.2.13), encoded by WP_034748048.1.
- Nicotinamide adenine dinucleotide + UDP-D-glucuronate → CO2 + Nicotinamide adenine dinucleotide - reduced + UDP-4-keto-pyranose in the cytosol. UDP-glucuronate C-4'' decarboxylase (EC 1.1.1.305), encoded by WP_034748048.1.

Genes: WP_034743372.1, WP_034750201.1, WP_034745201.1, WP_034746584.1, WP_034739156.1, WP_034743588.1, WP_034745048.1, WP_034739768.1, WP_034745020.1, WP_034749585.1, WP_034746774.1, WP_034746678.1, WP_034749591.1, WP_034740458.1, WP_034748015.1, WP_034747224.1, WP_034748121.1, WP_034748013.1, WP_002976354.1, WP_034748048.1, WP_034748038.1, WP_034748014.1, WP_034739005.1, WP_083536265.1